Organism: Anthoceros agrestis
Source: MapMan bin assignment (PLAZA 5.0)

Genes assigned to this bin (2):
- AagrBONN_evm.TU.Sc2ySwM_344.5130
- AagrBONN_evm.TU.Sc2ySwM_344.5498

MapMan bin: Solute transport > carrier-mediated transport > DMT superfamily > nucleobase cation transporter (UPS)
Identifier: 24.2.1.2
Parent bin: Solute transport > carrier-mediated transport > DMT superfamily
